Organism: Novosphingobium ginsenosidimutans. Proteins placed by automatic annotation (unreviewed entries).

Sub-pathway: FMN from riboflavin (ATP route)
Step 1 of 1: riboflavin kinase (EC 2.7.1.26); FAD synthase (EC 2.7.7.2). Genes: FRF71_06720 (A0A5B8S363)
  riboflavin + ATP = FMN + ADP + H(+) [RHEA:14357]
  FMN + ATP + H(+) = FAD + diphosphate [RHEA:17237]

Pathway: FMN biosynthesis (cofactor biosynthesis) in Novosphingobium ginsenosidimutans.
